Methylamine degradation in Lentzea xinjiangensis

Class: One-carbon metabolism. Proteins placed by automatic annotation (unreviewed entries).

Other members. Genes: SAMN05216188_10257 (A0A1H9D8V4)
